L-threonine biosynthesis in Tepidibacillus decaturensis

Class: Amino-acid biosynthesis. Proteins placed by automatic annotation (unreviewed entries).

Sub-pathway: L-threonine from L-aspartate
Step 1 of 5: aspartate kinase (EC 2.7.2.4). Genes: U473_04990 (A0A135L3A8), U473_02355 (A0A135L7N3)
  L-aspartate + ATP = 4-phospho-L-aspartate + ADP [RHEA:23776]
Step 2 of 5: aspartate-semialdehyde dehydrogenase (EC 1.2.1.11). Genes: asd (U473_04985, A0A135L3J3)
  L-aspartate 4-semialdehyde + phosphate + NADP(+) = 4-phospho-L-aspartate + NADPH + H(+) [RHEA:24284]
Step 3 of 5: homoserine dehydrogenase (EC 1.1.1.3). Genes: U473_02805 (A0A135L2K1)
  L-homoserine + NADP(+) = L-aspartate 4-semialdehyde + NADPH + H(+) [RHEA:15761]
Step 4 of 5: homoserine kinase (EC 2.7.1.39). Genes: thrB (U473_02815, A0A135L270)
  L-homoserine + ATP = O-phospho-L-homoserine + ADP + H(+) [RHEA:13985]
Step 5 of 5: threonine synthase (EC 4.2.3.1). Genes: U473_02810 (A0A135L230)
  O-phospho-L-homoserine + H2O = L-threonine + phosphate [RHEA:10840]
